# DNA replication - Patella vulgata (common limpet)
KEGG pathway pvul03030
Organism: Patella vulgata (common limpet) (Eukaryotes > Animals > other Protostomes > Mollusks)
Projected from a reference pathway through KEGG orthologs, so not all of it need apply to this organism.
Only part of this genome's gene assignments is listed here.
Class: Genetic Information Processing > Replication and repair

Genes
126820930: DNA replication licensing factor MCM5 [K02209; EC 5.6.2.3]
126819300: DNA replication licensing factor MCM7 [K02210; EC 5.6.2.3]
126814582: DNA replication licensing factor MCM4 [K02212; EC 5.6.2.3]
126828808: DNA polymerase alpha subunit A [K02320; EC 2.7.7.7]
126820660: DNA polymerase alpha subunit B [K02321]
126831010: DNA polymerase epsilon subunit 1 [K02324; EC 2.7.7.7]
126822231: DNA polymerase epsilon subunit 2 [K02325; EC 2.7.7.7]
130013266: DNA polymerase delta subunit 1 [K02327; EC 2.7.7.7]
126810319: DNA polymerase delta subunit 2 [K02328]
126827681: DNA replication licensing factor MCM2 [K02540; EC 5.6.2.3]
126820397: DNA replication licensing factor MCM3 [K02541; EC 5.6.2.3]
126822286: DNA replication licensing factor MCM6 [K02542; EC 5.6.2.3]
126832274: DNA primase small subunit [K02684; EC 2.7.7.102]
126823735: single-strand DNA-binding protein [K03111]
126819723: ribonuclease HI [K03469; EC 3.1.26.4]
126813292: DNA polymerase delta subunit 3 [K03504]
126814225: flap endonuclease-1 [K04799; EC 3.1.-.-]
126811850: proliferating cell nuclear antigen [K04802]
126824471: replication factor A1 [K07466]
126818670: replication factor A2 [K10739]
126823324: DNA replication ATP-dependent helicase/nuclease Dna2 [K10742; EC 5.6.2.3, 3.1.-.-]
126817032: ribonuclease H2 subunit A [K10743; EC 3.1.26.4]
126825259: ribonuclease H2 subunit B [K10744]
126822553: ribonuclease H2 subunit C [K10745]
126812219: DNA ligase 1 [K10747; EC 6.5.1.1, 6.5.1.6, 6.5.1.7]
126823407: replication factor C subunit 5 isoform X2 [K10756]
